Acylcarnitine 3-Hydroxytetradeca-7,9,11-trienoylcarnitine (SMP0124201, PW125657)

Organism: Homo sapiens
Category: Metabolite Pathway / Metabolic

Summary:
3-Hydroxytetradeca-7,9,11-trienoylcarnitine is an acylcarnitine. The general role of acylcarnitines is to transport acyl-groups, organic acids and fatty acids, from the cytoplasm into the mitochondria so that they can be broken down to produce energy. As part of this process, 3-hydroxytetradeca-7,9,11-trienoic acid is first transported into the cell via the long-chain fatty acid transport protein 1 (FATP1). Once inside the cell it undergoes a reaction to form an acyl-CoA derivative called 3-hydroxytetradeca-7,9,11-trienoyl-CoA. This reaction is facilitated by the long-chain fatty-acid CoA ligase 1 protein, which adds a CoA moiety to appropriate acyl groups. Many acyl-CoA groups will then further react with other zwitterionic compounds such as carnitine (to form acylcarnitines) and amino acids (to form acyl amides). The carnitine needed to form acylcarnitines inside the cell is transported into the cell by the organic cation/carnitine transporter 2. In forming an acylcarnitine derivative, 3-hydroxytetradeca-7,9,11-trienoyl-CoA reacts with L-carnitine to form 3-hydroxytetradeca-7,9,11-trienoylcarnitine. This reaction is catalyzed by carnitine O-palmitoyltransferase. This enzyme resides in the mitochondrial outer membrane. While this reaction takes place, the 3-hydroxytetradeca-7,9,11-trienoylcarnitine is moved into the mitochondrial intermembrane space. Following the reaction, the newly synthesized acylcarnitine is transported into the mitochondrial matrix by a mitochondrial carnitine/acylcarnitine carrier protein found in the mitochondrial inner membrane. Once in the matrix, 3-hydroxytetradeca-7,9,11-trienoylcarnitine can react with the carnitine O-palmitoyltransferase 2 enzyme found in the mitochondrial inner membrane to once again form 3-hydroxytetradeca-7,9,11-trienoyl-CoA and L-carnitine. 3-Hydroxytetradeca-7,9,11-trienoyl-CoA then enters into the mitochondrial beta-oxidation pathway to form aceytl-CoA. Acetyl-CoA can go on to enter the TCA cycle, or it can react with L-carnitine to form L-acetylcarnitine in a reaction catalyzed by Carnitine O-acetyltransferase. This reaction can occur in both directions, and L-acetylcarnitine and CoA can react to form acetyl-CoA and L-carnitine in certain circumstances. Finally, acetyl-CoA in the cytosol can be catalyzed by acetyl-CoA carboxylase 1 to form malonyl-CoA, which inhibits the action of carnitine O-palmitoyltransferase 1, thereby preventing 3-hydroxytetradeca-7,9,11-trienoylcarnitine from forming and thereby preventing it from being transported into the mitochondria.

Reactions among these elements:
1. Malonyl-CoA => Acetyl-CoA + Carbon dioxide; catalysed by Malonyl-CoA decarboxylase, mitochondrial (MLYCD)
2. Acetyl-CoA + L-Carnitine <=> L-Acetylcarnitine + Coenzyme A; catalysed by Carnitine O-acetyltransferase (CRAT)
3. L-Acetylcarnitine + L-Carnitine => Acetyl-CoA + Coenzyme A; catalysed by Carnitine O-acetyltransferase (CRAT)
4. Acetyl-CoA => Malonyl-CoA; catalysed by Acetyl-CoA carboxylase 1 (ACACA)

Proteins:
Carnitine O-palmitoyltransferase 1, liver isoform (CPT1A, P50416); Long-chain fatty acid transport protein 1 (SLC27A1, Q6PCB7); Mitochondrial carnitine/acylcarnitine carrier protein (SLC25A20, O43772); Long-chain-fatty-acid--CoA ligase 1 (ACSL1, P33121); Acetyl-CoA carboxylase 1 (ACACA, Q13085); Malonyl-CoA decarboxylase, mitochondrial (MLYCD, O95822); Carnitine O-palmitoyltransferase 2, mitochondrial (CPT2, P23786); Carnitine O-acetyltransferase (CRAT, P43155); Transporter

Genes in the diagram:
SLC22A5

Compounds and other labels in the diagram:
Acetyl-CoA; Adenosine monophosphate; Adenosine triphosphate; Biotin; Carbon dioxide; Coenzyme A; Fatty Acids; L-Acetylcarnitine; L-Carnitine; Magnesium; Malonyl-CoA; Manganese; Pyrophosphate

References:
PMID 1607358, PMID 8584017, PMID 14702039, PMID 12189492, PMID 7892212